A KEGG organism pathway
Organism: Yersinia mollaretii (Prokaryotes > Bacteria > Enterobacteria > Yersinia)
The steps and any description are KEGG's general ones. This genome's genes are matched to them by orthology.

[Genes]
* mfd (HRD69_17210): transcription-repair coupling factor [K03723; EC 5.6.2.4]
* uvrA (HRD69_03425): excinuclease ABC subunit UvrA [K03701]
* uvrB (HRD69_12360): excinuclease ABC subunit B [K03702]
* uvrC (HRD69_13960): excinuclease ABC subunit UvrC [K03703]
* uvrD (HRD69_04200): DNA helicase II [K03657; EC 5.6.2.4]
* HRD69_20315: ATP-dependent helicase [K03657; EC 5.6.2.4]
* polA (HRD69_05285): DNA polymerase I [K02335; EC 2.7.7.7]
* ligB (HRD69_05145): NAD-dependent DNA ligase LigB [K01972; EC 6.5.1.2]
* ligA (HRD69_19130): NAD-dependent DNA ligase LigA [K01972; EC 6.5.1.2]

This pathway is Nucleotide excision repair - Yersinia mollaretii.
KEGG pathway ymo03420
Class: Genetic Information Processing > Replication and repair
